Organism: Diaporthe ampelina. Proteins placed by automatic annotation (unreviewed entries).

Sub-pathway: L-cysteine from L-homocysteine and L-serine
Step 1 of 2: cystathionine beta-synthase (EC 4.2.1.22). Genes: UCDDA912_g01310 (A0A0G2HV13)
  L-homocysteine + L-serine = L,L-cystathionine + H2O [RHEA:10112]

Pathway: L-cysteine biosynthesis (amino-acid biosynthesis) in Diaporthe ampelina.
